One subsystem of EMBL GEMs Deinococcus reticulitermitis CGMCC 1 10218, a genome-scale metabolic model of Deinococcus reticulitermitis CGMCC 1 10218: 3 reactions and 2 genes.
The model file names no subsystems; reactions are grouped by the subsystem or pathway that their identifiers have in BiGG, VMH, KEGG or MetaCyc, so a group may be only a fragment of its pathway.

1. Nicotinamide ribonucleotide phosphohydrolase, EC 3.1.3.5
   H2O + NMN -> Phosphate + N Ribosylnicotinamide C11H15N2O5  (cytosol)

2. Purine nucleoside phosphorylase, EC 2.4.2.1
   Phosphate + N Ribosylnicotinamide C11H15N2O5 <-> H+ + Nicotinamide + Alpha-D-Ribose 1-phosphate  (cytosol)
   Genes: WP_092265835.1

3. NMN synthetase, EC 2.4.2.12
   H+ + Nicotinamide + 5-Phospho-alpha-D-ribose 1-diphosphate -> NMN + Diphosphate  (cytosol)
   Genes: WP_092265804.1

Genes: WP_092265804.1, WP_092265835.1

Subsystem: NAD Metabolism